Starch and sucrose metabolism - Pseudodesulfovibrio indicus
KEGG pathway dej00500
Organism: Pseudodesulfovibrio indicus (Prokaryotes > Bacteria > Thermodesulfobacteriota > Pseudodesulfovibrio)
Derived from the reference map by orthology, which does not show that the pathway is active here.
Only part of this genome's gene assignments is listed here.
Class: Metabolism > Carbohydrate metabolism

## Glycogen degradation, glycogen => glucose-6P (module M00855, partly present)
(1) Starch => D-Glucose 1-phosphate. Starch + Orthophosphate <=> Amylose + D-Glucose 1-phosphate (R02111, EC 2.4.1.1). Catalysed by glycogen phosphorylase/synthase: AWY79_16365.
(2) D-Glucose 1-phosphate <=> D-Glucose 6-phosphate (R08639, EC 5.4.2.2). Catalysed by phosphomannomutase / phosphoglucomutase: AWY79_07460.

## Further reactions
  D-Glucose 1-phosphate => UDP-glucose. UTP + D-Glucose 1-phosphate <=> Diphosphate + UDP-glucose (R00289, EC 2.7.7.9). Catalysed by UTP--glucose-1-phosphate uridylyltransferase: AWY79_09890.
  UDP-glucose => Amylose. UDP-glucose + Amylose <=> UDP + Amylose (R00292, EC 2.4.1.11). Catalysed by glycogen phosphorylase/synthase: AWY79_16365.
  D-Glucose 1-phosphate => CDP-glucose. CTP + D-Glucose 1-phosphate <=> Diphosphate + CDP-glucose (R00956, EC 2.7.7.33). Catalysed by glucose-1-phosphate cytidylyltransferase: AWY79_09620.
  D-Glucose => D-Glucose 6-phosphate. ATP + D-Glucose <=> ADP + D-Glucose 6-phosphate (R00299, EC 2.7.1.2). Catalysed by glucokinase: AWY79_11395.
  D-Glucose 6-phosphate <=> D-Fructose 6-phosphate (R00771, EC 5.3.1.9). Catalysed by glucose-6-phosphate isomerase: AWY79_00680.
  Starch <=> Dextrin + Maltose (R02112, EC 3.2.1.1). Catalysed by alpha-amylase: AWY79_16360.
  Maltodextrin => Maltose. Maltodextrin + H2O <=> Maltose (R11262, EC 3.2.1.1). Catalysed by alpha-amylase: AWY79_16360.
